One subsystem of EMBL GEMs Halanaerobium hydrogeniformans, a genome-scale metabolic model of Halanaerobium hydrogeniformans: 51 reactions and 19 genes.
The model file names no subsystems; reactions are grouped by the subsystem or pathway that their identifiers have in BiGG, VMH, KEGG or MetaCyc, so a group may be only a fragment of its pathway.

1. 3-deoxy -D-manno-octulosonic -acid 8-phosphate synthase, EC 2.5.1.55
   D-Arabinose 5-phosphate + H2O + Phosphoenolpyruvate -> 3-Deoxy-D-manno-octulosonate 8-phosphate + Phosphate  (cytosol)
   Genes: WP_013406617.1

2. 3-deoxy-manno-octulosonate-8-phosphatase, EC 3.1.3.45
   H2O + 3-Deoxy-D-manno-octulosonate 8-phosphate -> 3-Deoxy-D-manno-2-octulosonate + Phosphate  (cytosol)
   Genes: WP_013406545.1

3. 3-deoxy-manno-octulosonate cytidylyltransferase, EC 2.7.7.38
   CTP + 3-Deoxy-D-manno-2-octulosonate -> CMP-3-deoxy-D-manno-octulosonate + Diphosphate  (cytosol)
   Genes: WP_013406618.1

4. 3-deoxy-D-manno-octulosonic acid transferase, EC 2.4.99.12
   CMP-3-deoxy-D-manno-octulosonate + 2,3,2'3'-Tetrakis(beta-hydroxymyristoyl)-D-glucosaminyl-1,6-beta-D-glucosamine 1,4'-bisphosphate -> CMP + H+ + KDO-lipid IV(A)  (cytosol)
   Genes: WP_013406614.1

5. 3-deoxy-D-manno-octulosonic acid transferase, EC 2.4.99.13
   CMP-3-deoxy-D-manno-octulosonate + KDO-lipid IV(A) -> CMP + H+ + KDO(2)-lipid IV(A)  (cytosol)
   Genes: WP_013406614.1

6. Endotoxin Synthesis (lauroyl transferase), EC 2.3.1.241
   Dodecanoyl-ACP (n-C12:0ACP) + KDO(2)-lipid IV(A) -> Acyl carrier protein + KDO(2)-lipid IV(A) with laurate  (cytosol)
   Genes: WP_013406615.1

7. UDP-N-acetylglucosamine acyltransferase, EC 2.3.1.129
   (R)-3-Hydroxytetradecanoyl-[acyl-carrier protein] + UDP-N-acetyl-D-glucosamine <-> Acyl carrier protein + UDP-3-O-(3-hydroxytetradecanoyl)-N-acetylglucosamine  (cytosol)
   Genes: WP_013405002.1

8. UDP-2-N-acetylglucose-2,3-diamine acyltransferase
   (R)-3-Hydroxytetradecanoyl-[acyl-carrier protein] + UDP-2-N-acetylglucose-2,3-diamine <-> Acyl carrier protein + H+ + UDP-3-N-(3-hydroxytetradecanoyl)-2-N-acetylglucosediamine  (cytosol)
   Genes: WP_013405002.1

9. UDP-3-N-2-N-acetylglucosediamine deacetylase
   H2O + UDP-3-N-(3-hydroxytetradecanoyl)-2-N-acetylglucosediamine -> Acetate + UDP-3-N-(3-hydroxytetradecanoyl)-glucose-2,3-diamine  (cytosol)

10. UDP-3-N-(3-hydroxymyristoyl)glucosediamine 2-N-acyltransferase
   (R)-3-Hydroxytetradecanoyl-[acyl-carrier protein] + UDP-3-N-(3-hydroxytetradecanoyl)-glucose-2,3-diamine -> Acyl carrier protein + H+ + UDP-2,3-bis(3-hydroxytetradecanoyl)glucosediamine  (cytosol)
   Genes: WP_013404999.1

11. Lipid A disaccaride synthase (glucosediaminyl)
   2,3-Bis(3-hydroxytetradecanoyl)-beta-D-glucosediamine 1-phosphate + UDP-2,3-bis(3-hydroxytetradecanoyl)glucosediamine -> H+ + UDP + Lipid A Disaccharide (glucosediaminyl)  (cytosol)
   Genes: WP_013405004.1

12. Tetraacyldisaccharide 4'kinase (glucosediaminyl)
   ATP + Lipid A Disaccharide (glucosediaminyl) -> ADP + H+ + 2,3,2'3'-Tetrakis(beta-hydroxymyristoyl)-D-glucosaminyl-1,6-beta-D-glucosediaminyl 1,4'-bisphosphate  (cytosol)
   Genes: WP_013406619.1

13. 3-deoxy-D-manno-octulosonic acid transferase (glucosediaminyl)
   CMP-3-deoxy-D-manno-octulosonate + 2,3,2'3'-Tetrakis(beta-hydroxymyristoyl)-D-glucosaminyl-1,6-beta-D-glucosediaminyl 1,4'-bisphosphate -> CMP + H+ + KDO-lipid IV(A) (glucosediaminyl)  (cytosol)
   Genes: WP_013406614.1

14. 3-deoxy-D-manno-octulosonic acid transferase (glucosediaminyl)
   CMP-3-deoxy-D-manno-octulosonate + KDO-lipid IV(A) (glucosediaminyl) -> CMP + H+ + KDO(2)-lipid IV(A) (glucosediaminyl)  (cytosol)
   Genes: WP_013406614.1

15. Endotoxin Synthesis (lauroyl transferase) (glucosediaminyl)
   Dodecanoyl-ACP (n-C12:0ACP) + KDO(2)-lipid IV(A) (glucosediaminyl) -> Acyl carrier protein + KDO(2)-lipid IV(A) with laurate (glucosediaminyl)  (cytosol)
   Genes: WP_013406615.1

16. Endotoxin Synthesis (myristoyl transferase) (glucosediaminyl)
   Myristoyl-ACP (n-C14:0ACP) + KDO(2)-lipid IV(A) with laurate (glucosediaminyl) -> Acyl carrier protein + KDO(2)-lipid (A) (glucosediaminyl)  (cytosol)

17. Heptosyltransferase I (LPS core synthesis) (glucosediaminyl)
   ADP-L-glycero-D-manno-heptose + KDO(2)-lipid (A) (glucosediaminyl) -> ADP + H+ + Heptosyl-kdo2-lipidA (glucosediaminyl)  (cytosol)
   Genes: WP_013406613.1

18. Heptosyltransferase II (LPS core synthesis) (glucosediaminyl)
   ADP-L-glycero-D-manno-heptose + Heptosyl-kdo2-lipidA (glucosediaminyl) -> ADP + H+ + Heptosyl-heptosyl-kdo2-lipidA (glucosediaminyl)  (cytosol)
   Genes: WP_013406613.1

19. Glucosyltransferase (LPS core synthesis) (glucosediamine) (glucosyl-(1->4Hep1)-heptosyl-(1->3)-heptosyl-(1->5)-kdo2-lipidA)
   UDPglucose + Heptosyl-heptosyl-kdo2-lipidA (glucosediaminyl) -> H+ + UDP + Glucosyl-heptosyl-heptosyl-kdo2-lipidA (glucosediamine)  (cytosol)
   Genes: WP_013406611.1

20. Heptosyltransferase (LPS core synthesis) (glucosediamine) (heptosyl-(1->3Hep2)-glucosyl-(1->4Hep1)-heptosyl-(1->3)-heptosyl-(1->5)-kdo2-lipidA)
   ADP-L-glycero-D-manno-heptose + Glucosyl-heptosyl-heptosyl-kdo2-lipidA (glucosediamine) -> ADP + H+ + Heptosyl-glucosyl-heptosyl-heptosyl-kdo2-lipidA (glucosediamine)  (cytosol)

21. Geobacter metallireucens modelified lipid A transport via ABC system (periplasm)
   ATP [cytosol] + H2O [cytosol] + Heptosyl-glucosyl-heptosyl-heptosyl-kdo2-lipidA (glucosediamine) [cytosol] -> ADP [cytosol] + H+ [cytosol] + Phosphate [cytosol] + Heptosyl-glucosyl-heptosyl-heptosyl-kdo2-lipidA (glucosediamine) [periplasm]
   Genes: WP_013406621.1

22. 4-amino-4-deoxy-L-arabinotransferase (LPS lipid A modification, periplasmic face of membrane))
   Undecaprenyl phosphate-4-amino-4-deoxy-L-arabinose + Heptosyl-glucosyl-heptosyl-heptosyl-kdo2-lipidA (glucosediamine) -> Undecaprenyl phosphate + 4-Amino-4-deoxy-L-arabinose modified core oligosaccharide lipid A (G. metallireducens, variant 2)  (periplasm)

23. G. metallireducens core lipid A transport via ABC system (periplasm to extracellular)
   ATP [cytosol] + H2O [cytosol] + 4-Amino-4-deoxy-L-arabinose modified core oligosaccharide lipid A (G. metallireducens, variant 2) [periplasm] -> ADP [cytosol] + H+ [cytosol] + Phosphate [cytosol] + 4-Amino-4-deoxy-L-arabinose modified core oligosaccharide lipid A (G. metallireducens, variant 2) [extracellular space]

24. Undecaprenyl phosphate transport (cytoplasm to periplasm)
   Undecaprenyl phosphate [periplasm] -> Undecaprenyl phosphate [cytosol]

25. UDP-N-2,N-3-di-(3-hydroxyacyl)glucosediamine pyrophosphatase
   H2O + UDP-2,3-bis(3-hydroxytetradecanoyl)glucosediamine -> 2 H+ + UMP + 2,3-Bis(3-hydroxytetradecanoyl)-beta-D-glucosediamine 1-phosphate  (cytosol)

26. UDP-3-O-acetylglucosamine deacetylase, EC 3.5.1.108
   H2O + UDP-3-O-(3-hydroxytetradecanoyl)-N-acetylglucosamine -> Acetate + UDP-3-O-(3-hydroxytetradecanoyl)-D-glucosamine  (cytosol)
   Genes: WP_013405000.1

27. UDP-3-O-(3-hydroxymyristoyl)glucosamine acyltransferase, EC 2.3.1.191
   (R)-3-Hydroxytetradecanoyl-[acyl-carrier protein] + UDP-3-O-(3-hydroxytetradecanoyl)-D-glucosamine -> Acyl carrier protein + H+ + UDP-2,3-bis(3-hydroxytetradecanoyl)glucosamine  (cytosol)
   Genes: WP_013404999.1

28. Lipid A disaccaride synthase, EC 2.4.1.182
   2,3-Bis(3-hydroxytetradecanoyl)-beta-D-glucosaminyl 1-phosphate + UDP-2,3-bis(3-hydroxytetradecanoyl)glucosamine -> H+ + Lipid A Disaccharide + UDP  (cytosol)
   Genes: WP_013405004.1

29. Tetraacyldisaccharide 4'kinase, EC 2.7.1.130
   ATP + Lipid A Disaccharide -> ADP + H+ + 2,3,2'3'-Tetrakis(beta-hydroxymyristoyl)-D-glucosaminyl-1,6-beta-D-glucosamine 1,4'-bisphosphate  (cytosol)
   Genes: WP_013406619.1

30. UDP-sugar hydrolase, EC 3.6.1.54
   H2O + UDP-2,3-bis(3-hydroxytetradecanoyl)glucosamine -> 2 H+ + 2,3-Bis(3-hydroxytetradecanoyl)-beta-D-glucosaminyl 1-phosphate + UMP  (cytosol)

31. Endotoxin Synthesis (myristoyl transferase), EC 2.3.1.243
   KDO(2)-lipid IV(A) with laurate + Myristoyl-ACP (n-C14:0ACP) -> Acyl carrier protein + KDO(2)-lipid (A)  (cytosol)

32. Heptosyltransferase I (LPS core synthesis), EC 2.4
   ADP-L-glycero-D-manno-heptose + KDO(2)-lipid (A) -> ADP + H+ + Heptosyl-kdo2-lipidA  (cytosol)
   Genes: WP_013406613.1

33. Heptosyltransferase II (LPS core synthesis), EC 2
   ADP-L-glycero-D-manno-heptose + Heptosyl-kdo2-lipidA -> ADP + H+ + Heptosyl-heptosyl-kdo2-lipidA  (cytosol)
   Genes: WP_013406613.1

34. Glucosyltransferase (LPS core synthesis) (glucosyl-(1->4Hep1)-heptosyl-(1->3)-heptosyl-(1->5)-kdo2-lipidA)
   Heptosyl-heptosyl-kdo2-lipidA + UDPglucose -> H+ + UDP + Glucosyl-heptosyl-heptosyl-kdo2-lipidA  (cytosol)
   Genes: WP_013406611.1

35. Heptosyltransferase (LPS core synthesis) (heptosyl-(1->3Hep2)-glucosyl-(1->4Hep1)-heptosyl-(1->3)-heptosyl-(1->5)-kdo2-lipidA)
   ADP-L-glycero-D-manno-heptose + Glucosyl-heptosyl-heptosyl-kdo2-lipidA -> ADP + H+ + Heptosyl-glucosyl-heptosyl-heptosyl-kdo2-lipidA  (cytosol)

36. Geobacter metallireucens modelified lipid A transport via ABC system (periplasm)
   ATP [cytosol] + H2O [cytosol] + Heptosyl-glucosyl-heptosyl-heptosyl-kdo2-lipidA [cytosol] -> ADP [cytosol] + H+ [cytosol] + Phosphate [cytosol] + Heptosyl-glucosyl-heptosyl-heptosyl-kdo2-lipidA [periplasm]
   Genes: WP_013406621.1

37. 4-amino-4-deoxy-L-arabinotransferase (LPS lipid A modification, periplasmic face of membrane))
   Undecaprenyl phosphate-4-amino-4-deoxy-L-arabinose + Heptosyl-glucosyl-heptosyl-heptosyl-kdo2-lipidA -> Undecaprenyl phosphate + 4-Amino-4-deoxy-L-arabinose modified core oligosaccharide lipid A (G. metallireducens, variant 1)  (periplasm)

38. G. metallireducens core lipid A transport via ABC system (periplasm to extracellular)
   ATP [cytosol] + H2O [cytosol] + 4-Amino-4-deoxy-L-arabinose modified core oligosaccharide lipid A (G. metallireducens, variant 1) [periplasm] -> ADP [cytosol] + H+ [cytosol] + Phosphate [cytosol] + 4-Amino-4-deoxy-L-arabinose modified core oligosaccharide lipid A (G. metallireducens, variant 1) [extracellular space]

39. Lipid A transport via ABC system (periplasm)
   ATP [cytosol] + H2O [cytosol] + KDO(2)-lipid (A) [cytosol] -> ADP [cytosol] + H+ [cytosol] + Phosphate [cytosol] + KDO(2)-lipid (A) [periplasm]
   Genes: WP_013406492.1 or WP_013406621.1

40. Phosphoethanolamine transferase (c-C16:1)
   KDO(2)-lipid (A) + Phosphatidylethanolamine (dihexadec-9enoyl, n-C16:1) -> 1,2-Diacyl-sn-glycerol (dihexadec-9-enoyl, n-C16:1) + Phosphoethanolamine KDO(2)-lipid (A)  (periplasm)

41. Phosphoethanolamine lipid A transport via vector (periplasm to extracellular)
   Phosphoethanolamine KDO(2)-lipid (A) [periplasm] -> Phosphoethanolamine KDO(2)-lipid (A) [extracellular space]

42. Sedoheptulose 7-phosphate isomerase, EC 5.3.1.28
   Sedoheptulose 7-phosphate -> D-Glycero-D-manno-heptose 7-phosphate  (cytosol)

43. D-glycero-D-manno-heptose 7-phosphate kinase
   ATP + D-Glycero-D-manno-heptose 7-phosphate -> ADP + D-Glycero-D-manno-heptose 1,7-bisphosphate + H+  (cytosol)
   Genes: WP_013405034.1 or WP_013406643.1

44. D-glycero-D-manno-heptose 1,7-bisphosphate phosphatase
   D-Glycero-D-manno-heptose 1,7-bisphosphate + H2O -> D-Glycero-D-manno-heptose 1-phosphate + Phosphate  (cytosol)

45. D-glycero-D-manno-hepose 1-phosphate adenyltransferase, EC 2.7.7.70
   ATP + D-Glycero-D-manno-heptose 1-phosphate + H+ -> ADP-D-glycero-D-manno-heptose + Diphosphate  (cytosol)
   Genes: WP_013405034.1 or WP_013406643.1

46. ADP-D-glycero-D-manno-heptose epimerase, EC 5.1.3.20
   ADP-D-glycero-D-manno-heptose -> ADP-L-glycero-D-manno-heptose  (cytosol)

47. UDP-N-acetylglucosamine 3-dehydrogenase, NAD-dependent
   NAD+ + UDP-N-acetyl-D-glucosamine <-> H+ + NADH + UDP-2-acetamido-2-deoxy-alpha-D-ribo-hexopyranos-3-ulose  (cytosol)
   Genes: WP_013404912.1

48. UDP-2-acetamido-2-deoxy-alpha-D-ribo-hexopyranos-3-ulose 3-aminotransferase
   L-Glutamate + UDP-2-acetamido-2-deoxy-alpha-D-ribo-hexopyranos-3-ulose <-> 2-Oxoglutarate + UDP-2-N-acetylglucose-2,3-diamine  (cytosol)
   Genes: WP_013404913.1

49. UDP-4''-ketopentose:UDP-4-amino-4-deoxy-L-arabinose aminotransferase, EC 2.6.1.87
   L-Glutamate + UDP-4-keto-pyranose <-> 2-Oxoglutarate + Uridine 5''-diphospho-{beta}-4-deoxy-4-amino-L-arabinose  (cytosol)
   Genes: WP_013405141.1

50. UDP-glucuronate C-4'' decarboxylase, EC 1.1.1.305
   NAD+ + UDP-D-glucuronate -> CO2 + NADH + UDP-4-keto-pyranose  (cytosol)

51. Transport (cytoplasm to periplasm)
   Undecaprenyl phosphate-4-amino-4-deoxy-L-arabinose [cytosol] -> Undecaprenyl phosphate-4-amino-4-deoxy-L-arabinose [periplasm]

Genes: WP_013406615.1, WP_013406611.1, WP_013406621.1, WP_013405034.1, WP_013406643.1, WP_013406613.1, WP_013406618.1, WP_013406545.1, WP_013406617.1, WP_013406492.1, WP_013405004.1, WP_013406614.1, WP_013406619.1, WP_013404999.1, WP_013404912.1, WP_013404913.1, WP_013405002.1, WP_013405141.1, WP_013405000.1

Subsystem: Lipopolysaccharide Biosynthesis / Recycling